Pathway: Biosynthesis of unsaturated fatty acids - Dickeya parazeae
KEGG pathway ddc01040
Organism: Dickeya parazeae (Prokaryotes > Bacteria > Enterobacteria > Dickeya)
Projected from a reference pathway through KEGG orthologs, so not all of it need apply to this organism.
Class: Metabolism > Lipid metabolism

Reactions:
* Palmitoyl-CoA => Hexadecanoic acid. Palmitoyl-CoA + H2O <=> CoA + Hexadecanoic acid (R01274, EC 3.1.2.2, 3.1.2.20, 3.1.2.-). Catalysed by acyl-CoA thioesterase I: Dd586_1095; acyl-CoA thioesterase II: Dd586_1045; acyl-CoA thioesterase: Dd586_2131.
